A KEGG organism pathway
Organism: Beta proteobacterium CB (Prokaryotes > Bacteria > Betaproteobacteria > unclassified Betaproteobacteria)
Projected from a reference pathway through KEGG orthologs, so not all of it need apply to this organism.
Only part of this genome's gene assignments is listed here.

## Reaction sequence 1
Step 1: Pyruvate + Thiamin diphosphate => 2-(alpha-Hydroxyethyl)thiamine diphosphate. Pyruvate + Thiamin diphosphate <=> 2-(alpha-Hydroxyethyl)thiamine diphosphate + CO2 (R00014, EC 1.2.4.1). Catalysed by pyruvate dehydrogenase E1 component: aceE (D521_1036).
Step 2: 2-(alpha-Hydroxyethyl)thiamine diphosphate + Enzyme N6-(lipoyl)lysine <=> [Dihydrolipoyllysine-residue acetyltransferase] S-acetyldihydrolipoyllysine + Thiamin diphosphate (R03270, EC 1.2.4.1). Catalysed by pyruvate dehydrogenase E1 component: aceE.
Step 3: [Dihydrolipoyllysine-residue acetyltransferase] S-acetyldihydrolipoyllysine => Acetyl-CoA + Enzyme N6-(dihydrolipoyl)lysine. Acetyl-CoA + Enzyme N6-(dihydrolipoyl)lysine <=> CoA + [Dihydrolipoyllysine-residue acetyltransferase] S-acetyldihydrolipoyllysine (R02569, EC 2.3.1.12). Catalysed by pyruvate dehydrogenase E2 component (dihydrolipoyllysine-residue acetyltransferase): D521_1035.
Alternative to steps 1-3: Pyruvate => Acetyl-CoA. Pyruvate + CoA + NAD+ <=> Acetyl-CoA + CO2 + NADH + H+ (R00209, EC 1.2.1.104). Catalysed by pyruvate dehydrogenase E1 component: aceE; dihydrolipoyl dehydrogenase: D521_0848, D521_1034; pyruvate dehydrogenase E2 component (dihydrolipoyllysine-residue acetyltransferase): D521_1035.
Step 4: Enzyme N6-(dihydrolipoyl)lysine <=> Enzyme N6-(lipoyl)lysine. Enzyme N6-(dihydrolipoyl)lysine + NAD+ <=> Enzyme N6-(lipoyl)lysine + NADH + H+ (R07618, EC 1.8.1.4). Catalysed by dihydrolipoyl dehydrogenase: D521_0848, D521_1034.

## Reaction sequence 2
Step 1: Octanoyl-[acp] => [Lipoyl-carrier protein E2]-N6-octanoyl-L-lysine. Octanoyl-[acp] + Lipoyl-carrier protein E2 <=> [Lipoyl-carrier protein E2]-N6-octanoyl-L-lysine + Acyl-carrier protein (R12427, EC 2.3.1.181). Catalysed by lipoyl(octanoyl) transferase: lipB (D521_1960).
Step 2: [Lipoyl-carrier protein E2]-N6-octanoyl-L-lysine => Enzyme N6-(dihydrolipoyl)lysine. [Lipoyl-carrier protein E2]-N6-octanoyl-L-lysine + [Fe-S] cluster scaffold protein carrying a [4Fe-4S]2+ cluster + 2 S-Adenosyl-L-methionine + 2 Reduced [2Fe-2S] ferredoxin + 8 H+ <=> Enzyme N6-(dihydrolipoyl)lysine + [Fe-S] cluster scaffold protein + 2 Hydrogen sulfide + 4 Fe2+ + 2 L-Methionine + 2 5'-Deoxyadenosine + 2 Oxidized [2Fe-2S] ferredoxin (R12423, EC 2.8.1.8). Catalysed by lipoyl synthase: D521_1959.
Step 3: From the substrate of step 1: Octanoyl-[acp] => [Glycine cleavage system H]-N6-octanoyl-L-lysine. Octanoyl-[acp] + Glycine cleavage system H <=> [Glycine cleavage system H]-N6-octanoyl-L-lysine + Acyl-carrier protein (R12428, EC 2.3.1.181). Catalysed by lipoyl(octanoyl) transferase: lipB.
Step 4: [Glycine cleavage system H]-N6-octanoyl-L-lysine => Dihydrolipoylprotein. [Glycine cleavage system H]-N6-octanoyl-L-lysine + [Fe-S] cluster scaffold protein carrying a [4Fe-4S]2+ cluster + 2 S-Adenosyl-L-methionine + 2 Reduced [2Fe-2S] ferredoxin + 8 H+ <=> Dihydrolipoylprotein + [Fe-S] cluster scaffold protein + 2 Hydrogen sulfide + 4 Fe2+ + 2 L-Methionine + 2 5'-Deoxyadenosine + 2 Oxidized [2Fe-2S] ferredoxin (R12424, EC 2.8.1.8). Catalysed by lipoyl synthase: D521_1959.

## Further reactions
Dihydrolipoylprotein <=> Lipoylprotein. Dihydrolipoylprotein + NAD+ <=> Lipoylprotein + NADH + H+ (R03815, EC 1.8.1.4). Catalysed by dihydrolipoyl dehydrogenase: D521_0848, D521_1034.
2-Oxoglutarate + Thiamin diphosphate => 3-Carboxy-1-hydroxypropyl-ThPP. 2-Oxoglutarate + Thiamin diphosphate <=> 3-Carboxy-1-hydroxypropyl-ThPP + CO2 (R00621, EC 1.2.4.2). Catalysed by 2-oxoglutarate dehydrogenase E1 component: sucA (D521_0846).
3-Carboxy-1-hydroxypropyl-ThPP + Enzyme N6-(lipoyl)lysine <=> [Dihydrolipoyllysine-residue succinyltransferase] S-succinyldihydrolipoyllysine + Thiamin diphosphate (R03316, EC 1.2.4.2). Catalysed by 2-oxoglutarate dehydrogenase E1 component: sucA.
[Dihydrolipoyllysine-residue succinyltransferase] S-glutaryldihydrolipoyllysine => Enzyme N6-(dihydrolipoyl)lysine + Glutaryl-CoA. Glutaryl-CoA + Enzyme N6-(dihydrolipoyl)lysine <=> CoA + [Dihydrolipoyllysine-residue succinyltransferase] S-glutaryldihydrolipoyllysine (R02571, EC 2.3.1.61). Catalysed by 2-oxoglutarate dehydrogenase E2 component (dihydrolipoamide succinyltransferase): D521_0847.
[Dihydrolipoyllysine-residue succinyltransferase] S-succinyldihydrolipoyllysine => Succinyl-CoA + Enzyme N6-(dihydrolipoyl)lysine. Succinyl-CoA + Enzyme N6-(dihydrolipoyl)lysine <=> CoA + [Dihydrolipoyllysine-residue succinyltransferase] S-succinyldihydrolipoyllysine (R02570, EC 2.3.1.61). Catalysed by 2-oxoglutarate dehydrogenase E2 component (dihydrolipoamide succinyltransferase): D521_0847.

## Other genes on the map
D521_0026: glycine cleavage system H protein [K02437]

Name of this pathway: Lipoic acid metabolism - Beta proteobacterium CB
KEGG pathway bprc00785
Class: Metabolism > Metabolism of cofactors and vitamins

## Modules complete in this genome
Pyruvate oxidation, pyruvate => acetyl-CoA (M00307)
Lipoic acid biosynthesis, plants and bacteria, octanoyl-ACP => dihydrolipoyl-E2/H (M00881)
